TPH2: predicted functional interactions
Reactome functional interaction network. Organism: Homo sapiens.

- TPH2 has a predicted functional interaction (classifier score) with TPH1 (0.93).